Tetrahydrobiopterin metabolism in Klebsiella oxytoca ERR2221399
Subsystem of AGORA2 Klebsiella oxytoca ERR2221399, a genome-scale metabolic model of Klebsiella oxytoca ERR2221399, version 2.01. It holds 3 reactions and 2 genes.
Reactions are grouped by the subsystem they have in other AGORA2 strains.

1. 6, 7-Dihydropteridine Reductase (DHPR), EC 1.5.1.34
   6,7-dihydrobiopterin + proton + Nicotinamide adenine dinucleotide - reduced → Nicotinamide adenine dinucleotide + 5,6,7,8-tetrahydrobiopterin  (cytoplasm)
   Genes: ERR2221399.contigs.RAST.CDS.1057

2. GTP Cyclohydrolase I (GTPCI), EC 3.5.4.16
   GTP + Water → 7,8-dihydroneopterin 3-triphosphate(4-) + Formate + proton  (cytoplasm)
   Genes: ERR2221399.contigs.RAST.CDS.1409

3. NADPH:6, 7-Dihydropteridine Oxidoreductase Ec:1.5.1.34 (r0398)
   6,7-dihydrobiopterin + proton + Nicotinamide adenine dinucleotide phosphate - reduced → Nicotinamide adenine dinucleotide phosphate + 5,6,7,8-tetrahydrobiopterin  (cytoplasm)
   Genes: ERR2221399.contigs.RAST.CDS.1057

Genes: ERR2221399.contigs.RAST.CDS.1057, ERR2221399.contigs.RAST.CDS.1409